Peptidoglycan biosynthesis in Streptococcus sinensis

Class: Cell wall biogenesis. Proteins placed by automatic annotation (unreviewed entries).

Member: tetrahydrofolate synthase (EC 6.3.2.17). Genes: SSIN_1462 (A0A0A0DFD7), SSIN_1907 (A0A0A0DHD9)
  (6S)-5,6,7,8-tetrahydrofolyl-(gamma-L-Glu)(n) + L-glutamate + ATP = (6S)-5,6,7,8-tetrahydrofolyl-(gamma-L-Glu)(n+1) + ADP + phosphate + H(+) [RHEA:10580]
Member: D-alanine--D-alanine ligase (EC 6.3.2.4). Genes: ddl (SSIN_0388, A0A0A0DIY7)
  2 D-alanine + ATP = D-alanyl-D-alanine + ADP + phosphate + H(+) [RHEA:11224]
Member: UDP-N-acetylmuramate dehydrogenase (EC 1.3.1.98). Genes: murB (SSIN_0281, A0A0A0DJ90)
  UDP-N-acetyl-alpha-D-muramate + NADP(+) = UDP-N-acetyl-3-O-(1-carboxyvinyl)-alpha-D-glucosamine + NADPH + H(+) [RHEA:12248]
Member: glutamate racemase (EC 5.1.1.3). Genes: murI (SSIN_0171, A0A0A0DM35)
  L-glutamate = D-glutamate [RHEA:12813]
Member: UDP-N-acetylmuramoyl-L-alanine--D-glutamate ligase (EC 6.3.2.9). Genes: murD (SSIN_0763, A0A0A0DKG4)
  UDP-N-acetyl-alpha-D-muramoyl-L-alanine + D-glutamate + ATP = UDP-N-acetyl-alpha-D-muramoyl-L-alanyl-D-glutamate + ADP + phosphate + H(+) [RHEA:16429]
Member: UDP-N-acetylmuramoyl-L-alanyl-D-glutamate--L-lysine ligase (EC 6.3.2.7). Genes: murE (SSIN_0401, A0A0A0DIE4)
  UDP-N-acetyl-alpha-D-muramoyl-L-alanyl-D-glutamate + L-lysine + ATP = UDP-N-acetyl-alpha-D-muramoyl-L-alanyl-gamma-D-glutamyl-L-lysine + ADP + phosphate + H(+) [RHEA:17969]
Member: UDP-N-acetylglucosamine 1-carboxyvinyltransferase (EC 2.5.1.7). Genes: murA (SSIN_0954, A0A0A0DGJ0), murA (SSIN_0584, A0A0A0DIB9)
  phosphoenolpyruvate + UDP-N-acetyl-alpha-D-glucosamine = UDP-N-acetyl-3-O-(1-carboxyvinyl)-alpha-D-glucosamine + phosphate [RHEA:18681]
Member: phospho-N-acetylmuramoyl-pentapeptide-transferase (EC 2.7.8.13). Genes: mraY (SSIN_0458, A0A0A0DLB2)
  UDP-N-acetyl-alpha-D-muramoyl-L-alanyl-gamma-D-glutamyl-L-lysyl-D-alanyl-D-alanine + di-trans,octa-cis-undecaprenyl phosphate = Mur2Ac(oyl-L-Ala-gamma-D-Glu-L-Lys-D-Ala-D-Ala)-di-trans,octa-cis-undecaprenyl diphosphate + UMP [RHEA:21920]
Member: UDP-N-acetylmuramate--L-alanine ligase (EC 6.3.2.8). Genes: murC (SSIN_0186, A0A0A0DM47)
  UDP-N-acetyl-alpha-D-muramate + L-alanine + ATP = UDP-N-acetyl-alpha-D-muramoyl-L-alanine + ADP + phosphate + H(+) [RHEA:23372]
Member: UDP-N-acetylmuramoyl-tripeptide--D-alanyl-D-alanine ligase (EC 6.3.2.10). Genes: murF (SSIN_0389, A0A0A0DI87)
  D-alanyl-D-alanine + UDP-N-acetyl-alpha-D-muramoyl-L-alanyl-gamma-D-glutamyl-meso-2,6-diaminopimelate + ATP = UDP-N-acetyl-alpha-D-muramoyl-L-alanyl-gamma-D-glutamyl-meso-2,6-diaminopimeloyl-D-alanyl-D-alanine + ADP + phosphate + H(+) [RHEA:28374]
  UDP-N-acetyl-alpha-D-muramoyl-L-alanyl-gamma-D-glutamyl-L-lysine + D-alanyl-D-alanine + ATP = UDP-N-acetyl-alpha-D-muramoyl-L-alanyl-gamma-D-glutamyl-L-lysyl-D-alanyl-D-alanine + ADP + phosphate + H(+) [RHEA:16085]
Member: lipid II isoglutaminyl synthase (glutamine-hydrolyzing) (EC 6.3.5.13); glutaminase (EC 3.5.1.2). Genes: gatD (SSIN_1236, A0A0A0DG63)
  beta-D-GlcNAc-(1->4)-Mur2Ac(oyl-L-Ala-gamma-D-Glu-L-Lys-D-Ala-D-Ala)-di-trans,octa-cis-undecaprenyl diphosphate + L-glutamine + ATP + H2O = beta-D-GlcNAc-(1->4)-Mur2Ac(oyl-L-Ala-D-isoglutaminyl-L-Lys-D-Ala-D-Ala)-di-trans,octa-cis-undecaprenyl diphosphate + L-glutamate + ADP + phosphate + H(+) [RHEA:57928]
  L-glutamine + H2O = L-glutamate + NH4(+) [RHEA:15889]
Member: lipid II isoglutaminyl synthase (glutamine-hydrolyzing) (EC 6.3.5.13). Genes: murT (SSIN_1235, A0A0A0DGV6)
  beta-D-GlcNAc-(1->4)-Mur2Ac(oyl-L-Ala-gamma-D-Glu-L-Lys-D-Ala-D-Ala)-di-trans,octa-cis-undecaprenyl diphosphate + L-glutamine + ATP + H2O = beta-D-GlcNAc-(1->4)-Mur2Ac(oyl-L-Ala-D-isoglutaminyl-L-Lys-D-Ala-D-Ala)-di-trans,octa-cis-undecaprenyl diphosphate + L-glutamate + ADP + phosphate + H(+) [RHEA:57928]
  beta-D-GlcNAc-(1->4)-Mur2Ac(oyl-L-Ala-gamma-D-Glu-L-Lys-D-Ala-D-Ala)-di-trans,octa-cis-undecaprenyl diphosphate + ATP = beta-D-GlcNAc-(1->4)-Mur2Ac(oyl-L-Ala-gamma-D-O-P-Glu-L-Lys-D-Ala-D-Ala)-di-trans,octa-cis-undecaprenyl diphosphate + ADP [RHEA:59488]
  beta-D-GlcNAc-(1->4)-Mur2Ac(oyl-L-Ala-gamma-D-O-P-Glu-L-Lys-D-Ala-D-Ala)-di-trans,octa-cis-undecaprenyl diphosphate + NH4(+) = beta-D-GlcNAc-(1->4)-Mur2Ac(oyl-L-Ala-D-isoglutaminyl-L-Lys-D-Ala-D-Ala)-di-trans,octa-cis-undecaprenyl diphosphate + phosphate + H(+) [RHEA:57932]
Other members. Genes: SSIN_0860 (A0A0A0DHA1)
